Pyridoxal 5'-phosphate salvage in Ceraceosorus bombacis

Class: Cofactor metabolism. Proteins placed by automatic annotation (unreviewed entries).

Other members. Genes: A0A0P1BPL1
